EMBL GEMs Jannaschia rubra CECT 5088: Pentose phosphate pathway
Organism: Jannaschia rubra CECT 5088
13 reactions and 14 genes.
The model file names no subsystems; reactions are grouped by the subsystem or pathway that their identifiers have in BiGG, VMH, KEGG or MetaCyc, so a group may be only a fragment of its pathway.

reaction | equation | compartment | EC | gene rule | PMID
Sedoheptulose 1,7-bisphosphate D-glyceraldehyde-3-phosphate-lyase | Sedoheptulose 1,7-bisphosphate <=> Dihydroxyacetone phosphate + D-Erythrose 4-phosphate | cytosol | 4.1.2.13 | WP_055683600.1 | -
Transaldolase | Glyceraldehyde 3-phosphate + Sedoheptulose 7-phosphate <=> D-Erythrose 4-phosphate + D-Fructose 6-phosphate | cytosol | 2.2.1.2 | WP_055680936.1 | -
Transketolase | D-Erythrose 4-phosphate + D-Xylulose 5-phosphate <=> D-Fructose 6-phosphate + Glyceraldehyde 3-phosphate | cytosol | 2.2.1.1 | WP_055683595.1 or WP_055684235.1 or (WP_055684228.1 and WP_055684229.1) | -
Transketolase | Alpha-D-Ribose 5-phosphate + D-Xylulose 5-phosphate <=> Glyceraldehyde 3-phosphate + Sedoheptulose 7-phosphate | cytosol | 2.2.1.1 | WP_055683595.1 or WP_055684235.1 or (WP_055684228.1 and WP_055684229.1) | -
Glucose 6-phosphate dehydrogenase | D-Glucose 6-phosphate + NADP+ <=> 6-phospho-D-glucono-1,5-lactone + H+ + NADPH | cytosol | 1.1.1.49 | WP_055682326.1 | -
6-phosphogluconolactonase | 6-phospho-D-glucono-1,5-lactone + H2O => 6-Phospho-D-gluconate + H+ | cytosol | 3.1.1.31 | WP_055682327.1 | -
6-phosphogluconate dehydratase | 6-Phospho-D-gluconate => 2-Dehydro-3-deoxy-D-gluconate 6-phosphate + H2O | cytosol | 4.2.1.12 | WP_055682452.1 | -
2-dehydro-3-deoxy-phosphogluconate aldolase | 2-Dehydro-3-deoxy-D-gluconate 6-phosphate => Glyceraldehyde 3-phosphate + Pyruvate | cytosol | 4.1.2.55 | WP_055682453.1 | -
Phosphogluconate dehydrogenase | 6-Phospho-D-gluconate + NADP+ => CO2 + NADPH + D-Ribulose 5-phosphate | cytosol | 1.1.1.44 | WP_055683103.1 | -
Ribulose 5-phosphate 3-epimerase | D-Ribulose 5-phosphate <=> D-Xylulose 5-phosphate | cytosol | 5.1.3.1 | WP_055681831.1 | -
Ribose-5-phosphate isomerase | Alpha-D-Ribose 5-phosphate <=> D-Ribulose 5-phosphate | cytosol | 5.3.1.6 | WP_055681116.1 | -
Glucose 6 phosphate isomerase | D-Glucose 6-phosphate <=> Beta D glucose 6 phosphate | cytosol | 5.3.1.9 | WP_074962551.1 | -
Beta-D-Glucose-6-phosphate NADP+ 1-oxoreductase | NADP+ + Beta D glucose 6 phosphate => 6-phospho-D-glucono-1,5-lactone + H+ + NADPH | cytosol | 1.1.1.49 | WP_055682326.1 | -